pAo_NRRL_3488 (panAsp-GEM): Pentose and glucuronate interconversions
Organism: Aspergillus oryzae
7 reactions and 6 genes.

- H2O + 2 NAD(+) + UDP-glucose -> 2 NADH + UDP-D-glucuronate in the cytoplasm. UDP-glucose dehydrogenase (EC 1.1.1.22), encoded by cluster_5220.
- H2O + UDP-D-glucuronate -> beta-D-glucosiduronic acids + UDP in the cytoplasm. UDP-glucuronosyltransferase (EC 2.4.1.17), encoded by cluster_3179.
- beta-D-glucosiduronic acids + H2O -> D-glucuronate in the cytoplasm. Beta-glucuronidase (EC 3.2.1.31), encoded by cluster_3303 or cluster_5212.
- D-glucuronate <-> D-fructuronate in the cytoplasm. Glucuronate isomerase (EC 5.3.1.12), no gene assigned.
- D-fructuronate + NADH + hydrogen <-> D-mannonate + NAD(+) in the cytoplasm. D-mannonate oxidoreductase (EC 1.1.1.57), encoded by cluster_8201.
- 2-deoxy-D-gluconic acid + NAD(+) <-> 3-dehydro-2-deoxy-D-gluconate + NADH in the cytoplasm. 2-deoxy-D-gluconate 3-dehydrogenase (EC 1.1.1.125), encoded by cluster_6490.
- D-mannonate + 2 hydrogen <-> 2-deoxy-D-gluconic acid + H2O in the cytoplasm. Mannonate dehydratase (EC 4.2.1.8), no gene assigned.

Genes: cluster_5220, cluster_3179, cluster_3303, cluster_5212, cluster_8201, cluster_6490